# Biosynthesis of unsaturated fatty acids - Endosymbiont of unidentified scaly snail isolate Monju
KEGG pathway enm01040
Organism: Endosymbiont of unidentified scaly snail isolate Monju (Prokaryotes > Bacteria > other Gammaproteobacteria > unclassified Gammaproteobacteria)
Projected from a reference pathway through KEGG orthologs, so not all of it need apply to this organism.
Class: Metabolism > Lipid metabolism

Reactions:
* Palmitoyl-CoA => Hexadecanoic acid. Palmitoyl-CoA + H2O <=> CoA + Hexadecanoic acid (R01274, EC 3.1.2.-). Catalysed by acyl-CoA thioesterase: yciA (EBS_1156).
* Stearoyl-CoA => Oleoyl-CoA. Stearoyl-CoA + 2 Ferrocytochrome b5 + Oxygen + 2 H+ <=> Oleoyl-CoA + 2 Ferricytochrome b5 + 2 H2O (R02222, EC 1.14.19.1). Catalysed by stearoyl-CoA desaturase (Delta-9 desaturase): desC (EBS_0286).
* Palmitoyl-CoA => Palmitoleoyl-CoA. Palmitoyl-CoA + 2 Ferrocytochrome b5 + Oxygen + 2 H+ <=> Palmitoleoyl-CoA + 2 Ferricytochrome b5 + 2 H2O (R12173, EC 1.14.19.1). Catalysed by stearoyl-CoA desaturase (Delta-9 desaturase): desC.
